Organism: Homo sapiens

Predicted complexes listed under this subunit:
[this subunit], PADI6, EBF2 [hu.MAP3]
LILRA5, [this subunit], PADI6, EBF2 [hu.MAP3]

Subunit: CEACAM5